One subsystem of EMBL GEMs Paracoccus aminophilus JCM 7686, a genome-scale metabolic model of Paracoccus aminophilus JCM 7686: 45 reactions and 38 genes.
The model file names no subsystems; reactions are grouped by the subsystem or pathway that their identifiers have in BiGG, VMH, KEGG or MetaCyc, so a group may be only a fragment of its pathway.

1. Calcium / sodium antiporter (1:1)
   Calcium [cytosol] + Sodium [periplasm] <-> Sodium [cytosol] + Calcium [periplasm]

2. Chloride transport out via proton antiport (2:1) (periplasm)
   H+ [cytosol] + 2 Chloride [periplasm] -> 2 Chloride [cytosol] + H+ [periplasm]

3. FMNH2-dependent monooxygenase, EC 1.14.14.5
   Reduced FMN + Isethionic acid + O2 -> FMN + Glycolaldehyde + H+ + H2O + Sulfite  (cytosol)
   Genes: WP_020952276.1

4. FMNH2-dependent monooxygenase (methanesulfonate), EC 1.14.14.5
   Reduced FMN + Methanesulfonate + O2 -> Formaldehyde + FMN + H+ + H2O + Sulfite  (cytosol)
   Genes: WP_020952276.1

5. FMNH2-dependent monooxygenase (ethanesulfonate)
   Ethanesulfonate + Reduced FMN + O2 -> Acetaldehyde + FMN + H+ + H2O + Sulfite  (cytosol)
   Genes: WP_020952276.1

6. FMNH2-dependent monooxygenase (butanesulfonate), EC 1.14.14.5
   Butanesulfonate + Reduced FMN + O2 -> Butanal + FMN + H+ + H2O + Sulfite  (cytosol)
   Genes: WP_020952276.1

7. FMNH2-dependent monooxygenase (sulfoacetate)
   Reduced FMN + O2 + Sulfoacetate -> FMN + Glyoxylate + H+ + H2O + Sulfite  (cytosol)
   Genes: WP_020952276.1

8. Iron (II) transport in via proton symport (periplasm)
   Fe2+ [periplasm] + H+ [periplasm] -> Fe2+ [cytosol] + H+ [cytosol]
   Genes: WP_020949463.1

9. Iron (III) transport via ABC system (periplasm to cytoplasm), EC 3.6.3.30
   ATP [cytosol] + H2O [cytosol] + Fe3+ [periplasm] -> ADP [cytosol] + Fe3+ [cytosol] + H+ [cytosol] + Phosphate [cytosol]
   Genes: WP_020950197.1 and WP_020952887.1 and WP_020952888.1

10. Fe-enterobactin transport via ABC system (periplasm), EC 3.6.3.34
   ATP [cytosol] + H2O [cytosol] + Fe-enterobactin [periplasm] -> ADP [cytosol] + Fe-enterobactin [cytosol] + H+ [cytosol] + Phosphate [cytosol]
   Genes: WP_020950213.1 and WP_020952023.1 and WP_020952025.1 and WP_020952027.1

11. Fe-enterobactin reduction (Fe(III)-unloading)
   FADH2 + 2 Fe-enterobactin -> 2 Enterochelin + FAD + 2 Fe2+ + 2 H+  (cytosol)

12. Enterochelin Esterase, EC 3.1.1
   Enterochelin + 3 H2O -> 3 2,3-dihydroxybenzoylserine + 3 H+  (cytosol)

13. Enterochelin transport (secretion periplasm)
   Enterochelin [periplasm] + H+ [periplasm] -> H+ [cytosol] + Enterochelin [extracellular space]
   Genes: WP_041527429.1

14. Mercury (Hg+2) ABC transporter (periplasm)
   ATP [cytosol] + H2O [cytosol] + Hg2+ [cytosol] -> ADP [cytosol] + H+ [cytosol] + Phosphate [cytosol] + Hg2+ [periplasm]
   Genes: WP_020952445.1

15. Magnesium (+2) transport in via diffusion
   Magnesium [periplasm] -> Magnesium [cytosol]
   Genes: WP_020951028.1

16. Magnesium (Mg+2) ABC transporter (ubtake, periplasm), EC 3.6.3.2
   ATP [cytosol] + H2O [cytosol] + Magnesium [periplasm] -> ADP [cytosol] + H+ [cytosol] + Magnesium [cytosol] + Phosphate [cytosol]
   Genes: WP_020953123.1 or WP_084621305.1

17. Molybdate transport via ABC system (periplasm), EC 3.6.3.29
   ATP [cytosol] + H2O [cytosol] + Molybdate [periplasm] -> ADP [cytosol] + H+ [cytosol] + Molybdate [cytosol] + Phosphate [cytosol]
   Genes: (WP_020949062.1 and WP_020949063.1 and WP_020949064.1) or (WP_020949946.1 and WP_020949947.1 and WP_020949949.1) or (WP_020949946.1 and WP_020949947.1 and WP_020949948.1 and WP_020949949.1) or (WP_020949946.1 and WP_020949947.1 and WP_020949949.1 and WP_041527586.1)

18. Sodium transport out via proton antiport (cytoplasm to periplasm)
   Sodium [cytosol] + H+ [periplasm] -> H+ [cytosol] + Sodium [periplasm]
   Genes: WP_084621117.1

19. Ammonia reversible transport (periplasm)
   Ammonium [periplasm] <-> Ammonium [cytosol]
   Genes: WP_020953168.1 (can also be spontaneous)

20. Nitrite transport in via proton symport, reversible (periplasm)
   H+ [periplasm] + Nitrite [periplasm] <-> H+ [cytosol] + Nitrite [cytosol]

21. NO transport (diffusion)
   Nitric oxide [periplasm] <-> Nitric oxide [cytosol]
   Genes: none (spontaneous)

22. Salmochelin S4 Fe III transport via ABC system periplasm
   ATP [cytosol] + H2O [cytosol] + Salmochelin-S4-Fe-III [periplasm] -> ADP [cytosol] + H+ [cytosol] + Phosphate [cytosol] + Salmochelin-S4-Fe-III [cytosol]
   Genes: WP_020950213.1 and WP_020952023.1 and WP_020952025.1 and WP_020952027.1

23. Salmochelin S4 Fe III reduction Fe III unloading
   FADH2 + 2 Salmochelin-S4-Fe-III -> FAD + 2 Fe2+ + 2 H+ + 2 Salmochelin-S4  (cytosol)

24. Salmochelin S4 transport secretion periplasm
   H+ [periplasm] + Salmochelin-S4 [periplasm] -> H+ [cytosol] + Salmochelin-S4 [extracellular space]

25. Sulfate transport via ABC system (periplasm), EC 3.6.3.25
   ATP [cytosol] + H2O [cytosol] + Sulfate [periplasm] -> ADP [cytosol] + H+ [cytosol] + Phosphate [cytosol] + Sulfate [cytosol]
   Genes: (WP_020949062.1 and WP_020949063.1 and WP_020949064.1) or (WP_020949946.1 and WP_020949947.1 and WP_020949949.1) or (WP_020949646.1 and WP_020949946.1 and WP_020949949.1 and WP_041527586.1) or (WP_020949946.1 and WP_020949947.1 and WP_020949948.1 and WP_020949949.1) or (WP_020949946.1 and WP_020949947.1 and WP_020949949.1 and WP_041527586.1)

26. Thiosulfate transport via ABC system (periplasm), EC 3.6.3.25
   ATP [cytosol] + H2O [cytosol] + Thiosulfate [periplasm] -> ADP [cytosol] + H+ [cytosol] + Phosphate [cytosol] + Thiosulfate [cytosol]
   Genes: (WP_020949946.1 and WP_020949947.1 and WP_020949949.1) or (WP_020949646.1 and WP_020949946.1 and WP_020949949.1 and WP_041527586.1) or (WP_020949946.1 and WP_020949947.1 and WP_020949948.1 and WP_020949949.1) or (WP_020949946.1 and WP_020949947.1 and WP_020949949.1 and WP_041527586.1)

27. Cadmium (Cd+2) ABC transporter (periplasm), EC 3.6.3.46
   ATP [cytosol] + Cadmium [cytosol] + H2O [cytosol] -> ADP [cytosol] + H+ [cytosol] + Phosphate [cytosol] + Cadmium [periplasm]
   Genes: WP_020952445.1

28. Cadmium (+2) transport in via permease (no H+)
   Cadmium [periplasm] -> Cadmium [cytosol]

29. Cadmium (Cd+2) transport out via proton antiport (periplasm)
   Cadmium [cytosol] + H+ [periplasm] -> H+ [cytosol] + Cadmium [periplasm]
   Genes: WP_020952864.1

30. Cobalt (Co+2) ABC transporter (periplasm)
   ATP [cytosol] + Co2+ [cytosol] + H2O [cytosol] -> ADP [cytosol] + H+ [cytosol] + Phosphate [cytosol] + Co2+ [periplasm]
   Genes: WP_020952445.1 or WP_020952703.1

31. Cobalt transport in via permease (no H+)
   Co2+ [periplasm] -> Co2+ [cytosol]
   Genes: WP_020951028.1

32. Cobalt (Co+2) transport out via proton antiport (periplasm)
   Co2+ [cytosol] + H+ [periplasm] -> H+ [cytosol] + Co2+ [periplasm]
   Genes: WP_020952864.1

33. Copper (Cu+2) ABC transporter (periplasm), EC 3.6.3.4
   ATP [cytosol] + Cu2+ [cytosol] + H2O [cytosol] -> ADP [cytosol] + H+ [cytosol] + Phosphate [cytosol] + Cu2+ [periplasm]
   Genes: WP_020952445.1

34. Copper transport in via permease (no H+)
   Cu2+ [periplasm] -> Cu2+ [cytosol]

35. Potassium transport in via proton symport (periplasm)
   H+ [periplasm] + Potassium [periplasm] -> H+ [cytosol] + Potassium [cytosol]
   Genes: WP_020949328.1 or WP_084621146.1 or (WP_020949328.1 and WP_020951313.1)

36. Potassium transport out via proton antiport (periplasm)
   Potassium [cytosol] + H+ [periplasm] -> H+ [cytosol] + Potassium [periplasm]
   Genes: WP_084621102.1 or WP_084621117.1

37. Manganese (Mn+2) transport out via proton antiport (periplasm)
   Mn2+ [cytosol] + H+ [periplasm] -> H+ [cytosol] + Mn2+ [periplasm]
   Genes: WP_020952864.1

38. Manganese Mn2 transport via ABC system periplasm, EC 3.6.3.35
   ATP [cytosol] + H2O [cytosol] + Mn2+ [periplasm] -> ADP [cytosol] + H+ [cytosol] + Mn2+ [cytosol] + Phosphate [cytosol]
   Genes: WP_020950326.1 and WP_020950328.1 and WP_041527211.1 and WP_041527719.1

39. Nickle (Ni+2) ABC transporter (periplasm), EC 3.6.3.24
   ATP [cytosol] + H2O [cytosol] + Nickel [cytosol] -> ADP [cytosol] + H+ [cytosol] + Phosphate [cytosol] + Nickel [periplasm]
   Genes: WP_020952445.1

40. Nickel (+2) transport in via permease (no H+)
   Nickel [periplasm] -> Nickel [cytosol]
   Genes: WP_020951028.1

41. Nickle (Ni+2) transport out via proton antiport (periplasm)
   Nickel [cytosol] + H+ [periplasm] -> H+ [cytosol] + Nickel [periplasm]
   Genes: WP_020952864.1

42. Nickel transport via ABC system (uptake, periplasm), EC 3.6.3.24
   ATP [cytosol] + H2O [cytosol] + Nickel [periplasm] -> ADP [cytosol] + H+ [cytosol] + Nickel [cytosol] + Phosphate [cytosol]
   Genes: WP_084621305.1

43. Zinc (Zn+2) ABC transporter, efflux (periplasm), EC 3.6.3.5
   ATP [cytosol] + H2O [cytosol] + Zinc [cytosol] -> ADP [cytosol] + H+ [cytosol] + Phosphate [cytosol] + Zinc [periplasm]
   Genes: WP_020952445.1

44. Zinc (Zn+2) transport via ABC system (periplasm), EC 3.6.3.5
   ATP [cytosol] + H2O [cytosol] + Zinc [periplasm] -> ADP [cytosol] + H+ [cytosol] + Phosphate [cytosol] + Zinc [cytosol]
   Genes: WP_020949313.1 and WP_020949315.1 and WP_020949316.1

45. Zinc (Zn+2) transport out via proton antiport (periplasm)
   Zinc [cytosol] + H+ [periplasm] -> H+ [cytosol] + Zinc [periplasm]
   Genes: WP_020952864.1

Subsystem: Inorganic Ion Transport and Metabolism